# Folate biosynthesis - Thermoanaerobacter kivui
KEGG pathway tki00790
Organism: Thermoanaerobacter kivui (Prokaryotes > Bacteria > Clostridia > Thermoanaerobacter)
Genes are placed on KEGG's reference pathway by orthology. The organism may not use every step.
Class: Metabolism > Metabolism of cofactors and vitamins

[Tetrahydrofolate biosynthesis, GTP => THF (module M00126, partly present)]
1. GTP => Formamidopyrimidine nucleoside triphosphate. GTP + H2O <=> Formamidopyrimidine nucleoside triphosphate (R00428, EC 3.5.4.16). Catalysed by GTP cyclohydrolase IA: folE (TKV_c21120).
2. Formamidopyrimidine nucleoside triphosphate => 2,5-Diaminopyrimidine nucleoside triphosphate. Formamidopyrimidine nucleoside triphosphate + H2O <=> 2,5-Diaminopyrimidine nucleoside triphosphate + Formate (R05046, EC 3.5.4.16). Catalysed by GTP cyclohydrolase IA: folE.
3. 2,5-Diaminopyrimidine nucleoside triphosphate <=> 2,5-Diamino-6-(5'-triphosphoryl-3',4'-trihydroxy-2'-oxopentyl)-amino-4-oxopyrimidine (R05048, EC 3.5.4.16). Catalysed by GTP cyclohydrolase IA: folE.
4. 2,5-Diamino-6-(5'-triphosphoryl-3',4'-trihydroxy-2'-oxopentyl)-amino-4-oxopyrimidine => 7,8-Dihydroneopterin 3'-triphosphate. 7,8-Dihydroneopterin 3'-triphosphate + H2O <=> 2,5-Diamino-6-(5'-triphosphoryl-3',4'-trihydroxy-2'-oxopentyl)-amino-4-oxopyrimidine (R04639, EC 3.5.4.16). Catalysed by GTP cyclohydrolase IA: folE.
5. 7,8-Dihydroneopterin 3'-triphosphate => Dihydroneopterin phosphate. Reaction R04638. No gene is listed for this step.
6. Dihydroneopterin phosphate => 7,8-Dihydroneopterin. Reaction R04621. No gene is listed for this step.
* Alternative to steps 5-6: 7,8-Dihydroneopterin 3'-triphosphate => 7,8-Dihydroneopterin. 7,8-Dihydroneopterin 3'-triphosphate + 3 H2O <=> 7,8-Dihydroneopterin + 3 Orthophosphate (R04620, EC 3.1.3.1). Catalysed by alkaline phosphatase: phoB1 (TKV_c00370).
7. 7,8-Dihydroneopterin => 6-(Hydroxymethyl)-7,8-dihydropterin. Reaction R03504. No gene is listed for this step.
8. 6-(Hydroxymethyl)-7,8-dihydropterin => 6-Hydroxymethyl-7,8-dihydropterin diphosphate. ATP + 6-(Hydroxymethyl)-7,8-dihydropterin <=> AMP + 6-Hydroxymethyl-7,8-dihydropterin diphosphate (R03503, EC 2.7.6.3). Catalysed by 2-amino-4-hydroxy-6-hydroxymethyldihydropteridine diphosphokinase: folK (TKV_c21100).
9. From the product of step 7: 6-(Hydroxymethyl)-7,8-dihydropterin => Dihydropteroate. 6-(Hydroxymethyl)-7,8-dihydropterin + 4-Aminobenzoate <=> Dihydropteroate + H2O (R03066, EC 2.5.1.15). Catalysed by dihydropteroate synthase: sul (TKV_c21110).
10. From the product of step 8: 6-Hydroxymethyl-7,8-dihydropterin diphosphate => Dihydropteroate. 6-Hydroxymethyl-7,8-dihydropterin diphosphate + 4-Aminobenzoate <=> Diphosphate + Dihydropteroate (R03067, EC 2.5.1.15). Catalysed by dihydropteroate synthase: sul.
11. Dihydropteroate => Dihydrofolate. ATP + Dihydropteroate + L-Glutamate <=> ADP + Orthophosphate + Dihydrofolate (R02237, EC 6.3.2.12, 6.3.2.17). Catalysed by dihydrofolate synthase / folylpolyglutamate synthase: folC (TKV_c08060).
12. Dihydrofolate <=> Tetrahydrofolate. Reaction R00936 or R00939. No gene is listed for this step.

[PreQ1 biosynthesis, GTP => 7-Aminomethyl-7-deazaguanine (module M00988, partly present)]
1. GTP => Formamidopyrimidine nucleoside triphosphate. Reaction R00428 (folE), as in step 1 of module M00126.
2. Formamidopyrimidine nucleoside triphosphate => 2,5-Diaminopyrimidine nucleoside triphosphate. Reaction R05046 (folE), as in step 2 of module M00126.
3. 2,5-Diaminopyrimidine nucleoside triphosphate => 2,5-Diamino-6-(5'-triphosphoryl-3',4'-trihydroxy-2'-oxopentyl)-amino-4-oxopyrimidine. Reaction R05048 (folE), as in step 3 of module M00126.
4. 2,5-Diamino-6-(5'-triphosphoryl-3',4'-trihydroxy-2'-oxopentyl)-amino-4-oxopyrimidine => 7,8-Dihydroneopterin 3'-triphosphate. Reaction R04639 (folE), as in step 4 of module M00126.
5. 7,8-Dihydroneopterin 3'-triphosphate => 6-Carboxy-5,6,7,8-tetrahydropterin. 7,8-Dihydroneopterin 3'-triphosphate + H2O <=> 6-Carboxy-5,6,7,8-tetrahydropterin + Acetaldehyde + Triphosphate (R09959, EC 4.1.2.50). Catalysed by 6-pyruvoyltetrahydropterin/6-carboxytetrahydropterin synthase: TKV_c21090.
6. 6-Carboxy-5,6,7,8-tetrahydropterin => 7-Carboxy-7-carbaguanine. Reaction R10002. No gene is listed for this step.
7. 7-Carboxy-7-carbaguanine => 7-Cyano-7-carbaguanine. Reaction R09978. No gene is listed for this step.
8. 7-Cyano-7-carbaguanine => 7-Aminomethyl-7-carbaguanine. 7-Aminomethyl-7-carbaguanine + 2 NADP+ <=> 7-Cyano-7-carbaguanine + 2 NADPH + 2 H+ (R07605, EC 1.7.1.13). Catalysed by 7-cyano-7-deazaguanine reductase: queF (TKV_c09230).

[Molybdenum cofactor biosynthesis, GTP => molybdenum cofactor (module M00880, partly present)]
1. GTP => (8S)-3',8-Cyclo-7,8-dihydroguanosine 5'-triphosphate. GTP + S-Adenosyl-L-methionine + Reduced acceptor <=> (8S)-3',8-Cyclo-7,8-dihydroguanosine 5'-triphosphate + 5'-Deoxyadenosine + L-Methionine + Acceptor (R09394, EC 4.1.99.22). Catalysed by GTP 3',8-cyclase: moaA (TKV_c18680).
2. (8S)-3',8-Cyclo-7,8-dihydroguanosine 5'-triphosphate => Precursor Z. (8S)-3',8-Cyclo-7,8-dihydroguanosine 5'-triphosphate + H2O <=> Precursor Z + Diphosphate (R11372, EC 4.6.1.17). Catalysed by cyclic pyranopterin monophosphate synthase: moaC (TKV_c18670).
3. Precursor Z => Molybdopterin. Reaction R09395. No gene is listed for this step.
4. Molybdopterin => Adenylated molybdopterin. ATP + Molybdopterin <=> Diphosphate + Adenylated molybdopterin (R09726, EC 2.7.7.75). Catalysed by molybdopterin adenylyltransferase: mog (TKV_c18710).
5. Adenylated molybdopterin => Molybdoenzyme molybdenum cofactor. Adenylated molybdopterin + Molybdate <=> Molybdoenzyme molybdenum cofactor + AMP + H2O (R09735, EC 2.10.1.1). Catalysed by molybdopterin molybdotransferase: TKV_c18690, TKV_c18700.

[Further reactions]
* GTP => 2,5-Diamino-6-(5-phospho-D-ribosylamino)pyrimidin-4(3H)-one. GTP + 4 H2O <=> Formate + 2,5-Diamino-6-(5-phospho-D-ribosylamino)pyrimidin-4(3H)-one + 2 Orthophosphate (R00425, EC 3.5.4.25). Catalysed by 3,4-dihydroxy 2-butanone 4-phosphate synthase / GTP cyclohydrolase II: ribBA (TKV_c00230).
* 7,8-Dihydroneopterin 3'-triphosphate => 6-Pyruvoyltetrahydropterin. 7,8-Dihydroneopterin 3'-triphosphate <=> 6-Pyruvoyltetrahydropterin + Triphosphate (R04286, EC 4.2.3.12). Catalysed by 6-pyruvoyltetrahydropterin/6-carboxytetrahydropterin synthase: TKV_c21090.
* 4-(beta-D-Ribofuranosyl)aniline 5'-phosphate + 6-Hydroxymethyl-7,8-dihydropterin diphosphate => N-[(7,8-Dihydropterin-6-yl)methyl]-4-(beta-D-ribofuranosyl)aniline 5'-phosphate. 6-Hydroxymethyl-7,8-dihydropterin diphosphate + 4-(beta-D-Ribofuranosyl)aniline 5'-phosphate <=> N-[(7,8-Dihydropterin-6-yl)methyl]-4-(beta-D-ribofuranosyl)aniline 5'-phosphate + Diphosphate (R10339, EC 2.5.1.105). Catalysed by 7,8-dihydropterin-6-yl-methyl-4-(beta-D-ribofuranosyl)aminobenzene 5'-phosphate synthase: TKV_c17500.
* Tetrahydrofolate <=> THF-L-glutamate. ATP + Tetrahydrofolate + L-Glutamate <=> ADP + Orthophosphate + THF-L-glutamate (R00942, EC 6.3.2.17). Catalysed by dihydrofolate synthase / folylpolyglutamate synthase: folC.
* Molybdoenzyme molybdenum cofactor => Guanylyl molybdenum cofactor. Molybdoenzyme molybdenum cofactor + GTP <=> Guanylyl molybdenum cofactor + Diphosphate (R11581, EC 2.7.7.77). Catalysed by molybdenum cofactor guanylyltransferase: mobA (TKV_c20000).
* Chorismate => 4-Amino-4-deoxychorismate. Chorismate + L-Glutamine <=> 4-Amino-4-deoxychorismate + L-Glutamate (R01716, EC 2.6.1.85). Catalysed by para-aminobenzoate synthetase component II: pabA (TKV_c19640); para-aminobenzoate synthetase component I: trpE2 (TKV_c19630).
* 4-Amino-4-deoxychorismate => 4-Aminobenzoate. 4-Amino-4-deoxychorismate <=> 4-Aminobenzoate + Pyruvate (R05553, EC 4.1.3.38). Catalysed by 4-amino-4-deoxychorismate lyase: TKV_c19620.
* THF-polyglutamate <=> THF-polyglutamate. ATP + THF-polyglutamate(n) + L-Glutamate <=> ADP + Orthophosphate + THF-polyglutamate(n+1) (R04241, EC 6.3.2.17). Catalysed by dihydrofolate synthase / folylpolyglutamate synthase: folC.
